Fructose and mannose metabolism in Lactobacillus kitasatonis
Subsystem of Lactobacillus_kitasatonis_MAG_01_testmultiplegenomes (TheMEMOLab/SalmonMicrobialGenomeAtlas_SMGA), a genome-scale metabolic model of Lactobacillus kitasatonis. It holds 9 reactions and 11 genes.

- D-Fructose 1-phosphate ⇌ Dihydroxyacetone phosphate + D-Glyceraldehyde in the cytosol. D-Fructose 1-Phosphate D-Glyceraldehyde-3-Phosphate-Lyase (EC 4.1.2.13), encoded by Lactobacillus_kitasatonis_MAG_01__testmultiplegenomes.RAST.CDS.1997.
- L-Rhamnulose 1-phosphate ⇌ Dihydroxyacetone phosphate + (S)-lactaldehyde in the cytosol. Rhamnulose-1-phosphate aldolase (EC 4.1.2.19), encoded by Lactobacillus_kitasatonis_MAG_01__testmultiplegenomes.RAST.CDS.931.
- ATP + D-Fructose → ADP + D-Fructose 6-phosphate + H+ in the cytosol. Hexokinase (D-Fructose:ATP) (EC 2.7.1.1, 2.7.1.4), encoded by Lactobacillus_kitasatonis_MAG_01__testmultiplegenomes.RAST.CDS.1260.
- D-Fructose 6-phosphate + phosphate → Acetyl phosphate + D-Erythrose 4-phosphate + H2O in the cytosol. D-Fructose-6-phosphate D-erythrose-4-phosphate-lyase, encoded by Lactobacillus_kitasatonis_MAG_01__testmultiplegenomes.RAST.CDS.517 or Lactobacillus_kitasatonis_MAG_01__testmultiplegenomes.RAST.CDS.1169 or Lactobacillus_kitasatonis_MAG_01__testmultiplegenomes.RAST.CDS.654.
- D-Mannose 6-phosphate ⇌ D-Fructose 6-phosphate in the cytosol. Mannose-6-Phosphate Isomerase (EC 5.3.1.8), encoded by Lactobacillus_kitasatonis_MAG_01__testmultiplegenomes.RAST.CDS.1150.
- NAD+ + D-Sorbitol 6-phosphate ⇌ D-Fructose 6-phosphate + H+ + NADH in the cytosol. sorbitol-6-phosphate dehydrogenase (EC 1.1.1.140), encoded by Lactobacillus_kitasatonis_MAG_01__testmultiplegenomes.RAST.CDS.875.
- H2O + mannotriose (beta-1,4) ⇌ D-Galactose + Melibiose in the cytosol. Alpha-galactosidase (EC 3.2.1.22), encoded by Lactobacillus_kitasatonis_MAG_01__testmultiplegenomes.RAST.CDS.855.
- L-Rhamnose ⇌ L-Rhamnulose in the cytosol. L-rhamnose isomerase (EC 5.3.1.14), encoded by Lactobacillus_kitasatonis_MAG_01__testmultiplegenomes.RAST.CDS.930.
- ATP + L-Rhamnulose → ADP + H+ + L-Rhamnulose 1-phosphate in the cytosol. rhamnulokinase (EC 2.7.1.5), encoded by Lactobacillus_kitasatonis_MAG_01__testmultiplegenomes.RAST.CDS.928.

Genes: Lactobacillus_kitasatonis_MAG_01__testmultiplegenomes.RAST.CDS.517, Lactobacillus_kitasatonis_MAG_01__testmultiplegenomes.RAST.CDS.1169, Lactobacillus_kitasatonis_MAG_01__testmultiplegenomes.RAST.CDS.654, Lactobacillus_kitasatonis_MAG_01__testmultiplegenomes.RAST.CDS.1997, Lactobacillus_kitasatonis_MAG_01__testmultiplegenomes.RAST.CDS.1260, Lactobacillus_kitasatonis_MAG_01__testmultiplegenomes.RAST.CDS.1150, Lactobacillus_kitasatonis_MAG_01__testmultiplegenomes.RAST.CDS.855, Lactobacillus_kitasatonis_MAG_01__testmultiplegenomes.RAST.CDS.930, Lactobacillus_kitasatonis_MAG_01__testmultiplegenomes.RAST.CDS.928, Lactobacillus_kitasatonis_MAG_01__testmultiplegenomes.RAST.CDS.931, Lactobacillus_kitasatonis_MAG_01__testmultiplegenomes.RAST.CDS.875